A KEGG organism pathway
Organism: Electrophorus electricus (electric eel) (Eukaryotes > Animals > Fishes > Gymnotiformes)
Derived from the reference map by orthology, which does not show that the pathway is active here.

## Interactions and regulation (reference wiring, genes placed by orthology)
* cubn binds amn.
* Cyanocobalamin/Methylcobalamin/Cobamide coenzyme binds cubn.
* Cyanocobalamin/Methylcobalamin/Cobamide coenzyme binds mmachc.
* tcn2 binds Cyanocobalamin/Methylcobalamin/Cobamide coenzyme.
* Retinol binds rbp2a.

## Genes
* 113574913: lecithin retinol acyltransferase-like [K00678; EC 2.3.1.135]
* lrata (113583875): lecithin retinol acyltransferase-like [K00678; EC 2.3.1.135]
* btd (113590652): biotinidase [K01435; EC 3.5.1.12]
* abcc1 (113580890): multidrug resistance-associated protein 1 isoform X1 [K05665; EC 7.6.2.3]
* 113580891: LOW QUALITY PROTEIN: multidrug resistance-associated protein 1-like [K05665; EC 7.6.2.3]
* abcc6a (113582775): multidrug resistance-associated protein 1-like [K05665; EC 7.6.2.3]
* abcd4 (113581652): ATP-binding cassette sub-family D member 4 isoform X1 [K05678; EC 7.6.2.8]
* apoa1b (113590495): apolipoprotein A-I [K08757]
* 113578345: LOW QUALITY PROTEIN: apolipoprotein A-IV-like [K08760]
* scarb1 (113584145): scavenger receptor class B member 1 isoform X1 [K13885]
* 113585675: pancreatic triacylglycerol lipase-like [K14073; EC 3.1.1.3]
* slc5a6b (113572671): sodium-dependent multivitamin transporter-like [K14386]
* slc5a6a (113590480): sodium-dependent multivitamin transporter-like [K14386]
* apoba (113576668): apolipoprotein B-100 [K14462]
* slc19a1 (113583704): folate transporter 1 [K14609]
* slc19a2 (113574069): thiamine transporter 1 isoform X1 [K14610]
* slc19a3b (113580133): thiamine transporter 2-like [K14610]
* slc19a3a (113585444): thiamine transporter 2-like isoform X1 [K14610]
* slc23a4 (113570863): solute carrier family 23 member 1-like [K14611]
* si:dkey-106n21.1 (113583362): solute carrier family 23 member 2-like [K14611]
* slc23a1 (113585272): solute carrier family 23 member 1 [K14611]
* zgc:174356 (113574157): proton-coupled folate transporter-like [K14613]
* slc46a1 (113589409): proton-coupled folate transporter [K14613]
* cubn (113580620): cubilin [K14616]
* lmbrd1 (113581421): LMBR1 domain-containing protein 1 [K14617]
* mmachc (113591323): methylmalonic aciduria and homocystinuria type C protein [K14618; EC 1.16.1.6, 2.5.1.151]
* tcn2 (113577765): transcobalamin-2 [K14619]
* slc52a3-2b (113572194): solute carrier family 52, riboflavin transporter, member 3-B-like [K14620]
* slc52a3-2a (113583298): riboflavin transporter 2-like [K14620]
* slc52a3-1 (113591008): solute carrier family 52, riboflavin transporter, member 3 [K14620]
* si:dkey-177p2.18 (113570556): phospholipase B1, membrane-associated-like isoform X1 [K14621; EC 3.1.1.4, 3.1.1.5]
* plb1 (113572247): phospholipase B1, membrane-associated [K14621; EC 3.1.1.4, 3.1.1.5]
* rbp2a (113585005): retinol binding protein 2 [K14622]
* amn (113571444): protein amnionless [K18259]

Name of this pathway: Vitamin digestion and absorption - Electrophorus electricus (electric eel)
KEGG pathway eee04977
Class: Organismal Systems > Digestive system

Vitamins are a diverse and chemically unrelated group of organic substances that share a common feature of being essential for normal health and well-being. They catalyze numerous biochemical reactions. Because humans and other mammals cannot synthesize these compounds (except for some synthesis of niacin), they must obtain them from exogenous sources via intestinal absorption. Vitamins are classified based on their solubility in water or fat. Most of the water-soluble vitamins are transported across the small intestinal membrane by carrier-mediated mechanisms, but vitamin B12, cobalamin, is transported by a receptor-mediated mechanism. Intestinal absorption of fat-soluble vitamins requires all of the processes needed for fat absorption. After digestion, these vitamins and the products of pancreatic hydrolysis of triglycerides (TG) are emulsified by bile salts to form mixed micelles which are taken up by intestinal enterocytes and incorporated into chylomicrons (CM). CM are then secreted into the lymphatic system, and finally moves into the plasma.
